DNA replication in Caryophanon latum

Class: Genetic information processing. Proteins placed by automatic annotation (unreviewed entries).

Member: ribonucleoside-diphosphate reductase (EC 1.17.4.1). Genes: A6K76_15590 (A0A1C0YBD7), A6K76_15595 (A0A1C0YBE1)
  a 2'-deoxyribonucleoside 5'-diphosphate + [thioredoxin]-disulfide + H2O = a ribonucleoside 5'-diphosphate + [thioredoxin]-dithiol [RHEA:23252]
